Organism: Zea mays
Source: MapMan bin assignment (MapMan store resource 537)

Genes assigned to this bin (3):
- LOC100280596 (mitochondrial NADH ubiquinone oxidoreductase 13kD-like subunit)
- Zm00001d016818
- Zm00001d050618

MapMan bin: Cellular respiration > oxidative phosphorylation > NADH dehydrogenase complex > non-core modules > component NDUFS6/13kDa
Identifier: 2.4.1.4.5
Parent bin: Cellular respiration > oxidative phosphorylation > NADH dehydrogenase complex > non-core modules
